Organism: Punica granatum
Source: MapMan bin assignment (PLAZA 5.0)

Genes assigned to this bin (1):
- PGR119G0571

MapMan bin: Vesicle trafficking > endocytic trafficking > Retromer-mediated protein recycling > Retromer complex > component VPS35
Identifier: 22.4.2.1.1
Parent bin: Vesicle trafficking > endocytic trafficking > Retromer-mediated protein recycling > Retromer complex
